Organism: Avicennia marina
Source: MapMan bin assignment (PLAZA 5.0)

Polygalacturonase activities (6):
MSTRG.10822, MSTRG.11441, MSTRG.16367, MSTRG.23123, MSTRG.595, MSTRG.7606

Pectate lyase (18):
MSTRG.4205 MSTRG.14486 MSTRG.9836 MSTRG.27492 MSTRG.3278 MSTRG.8124 MSTRG.3217 MSTRG.5773 MSTRG.24634 MSTRG.23958 MSTRG.4337 MSTRG.23186 MSTRG.10999 MSTRG.4412 MSTRG.2357 MSTRG.675 MSTRG.17541 MSTRG.21944

Acetylesterase (8):
MSTRG.26772, MSTRG.5172, MSTRG.1751, MSTRG.16438, MSTRG.1752, MSTRG.5157, MSTRG.27907, MSTRG.11844

MapMan bin: Cell wall organisation > pectin > modification and degradation
Identifier: 21.3.5
Parent bin: Cell wall organisation > pectin
Child terms with annotated genes: Cell wall organisation > pectin > modification and degradation > polygalacturonase activities (6); Cell wall organisation > pectin > modification and degradation > pectate lyase (18); Cell wall organisation > pectin > modification and degradation > pectin acetylesterase (8)
